One subsystem of EMBL GEMs Nocardiopsis kunsanensis DSM 44524, a genome-scale metabolic model of Nocardiopsis kunsanensis DSM 44524: 3 reactions and 1 gene.
The model file names no subsystems; reactions are grouped by the subsystem or pathway that their identifiers have in BiGG, VMH, KEGG or MetaCyc, so a group may be only a fragment of its pathway.

- Alpha-D-Galactose 1-phosphate + H+ + UTP <-> Diphosphate + UDPgalactose in the cytosol. Galactose 1 phosphate uridylyltransferase (EC 2.7.7.64), encoded by WP_017578106.1.
- H2O + Tryptophanyl-beta-D-glucuronide -> D-Glucuronate + H+ + L-Tryptophan in the cytosol. Beta-glucuronidase (tryptophanyl), no gene assigned.
- L-Tryptophan + UDP-D-glucuronate <-> UDP + Tryptophanyl-beta-D-glucuronide in the cytosol. Glucuronosyltransferase (tryptophanyl), no gene assigned.

Subsystem: Galactose metabolism